A KEGG organism pathway
Organism: Methylophaga pinxianii (Prokaryotes > Bacteria > other Gammaproteobacteria > Methylophaga)
Derived from the reference map by orthology, which does not show that the pathway is active here.

## Reaction sequence 1 (genes listed for only part of it)
(1) D-Mannose => D-Mannose 6-phosphate. Reaction R01326. No gene is listed for this step.
(2) D-Mannose 6-phosphate <=> D-Mannose 1-phosphate (R01818, EC 5.4.2.8). Catalysed by phosphomannomutase: LGT42_012840; phosphomannomutase / phosphoglucomutase: LGT42_014145.
(3) D-Mannose 1-phosphate => GDP-mannose. GTP + D-Mannose 1-phosphate <=> Diphosphate + GDP-mannose (R00885, EC 2.7.7.13). Catalysed by mannose-1-phosphate guanylyltransferase: LGT42_011480.

## Further reactions
* D-Fructose => D-Fructose 6-phosphate. ATP + D-Fructose <=> ADP + D-Fructose 6-phosphate (R00760, EC 2.7.1.4). Catalysed by fructokinase: LGT42_010350.
* D-Fructose 1,6-bisphosphate => D-Fructose 6-phosphate. D-Fructose 1,6-bisphosphate + H2O <=> D-Fructose 6-phosphate + Orthophosphate (R00762, EC 3.1.3.11). Catalysed by fructose-1,6-bisphosphatase I: LGT42_001505.
* D-Fructose 1,6-bisphosphate <=> D-Glyceraldehyde 3-phosphate. D-Fructose 1,6-bisphosphate <=> Glycerone phosphate + D-Glyceraldehyde 3-phosphate (R01068, EC 4.1.2.13). Catalysed by fructose-bisphosphate aldolase, class II: fba (LGT42_000300).
* D-Glyceraldehyde 3-phosphate <=> Glycerone phosphate (R01015, EC 5.3.1.1). Catalysed by triosephosphate isomerase (TIM): tpiA (LGT42_005540).
* D-Fructose 1-phosphate <=> Glycerone phosphate + D-Glyceraldehyde (R02568, EC 4.1.2.13). Catalysed by fructose-bisphosphate aldolase, class II: fba.
* D-Mannose => D-Mannose 6-phosphate. Protein N(pi)-phospho-L-histidine + D-Mannose <=> Protein histidine + D-Mannose 6-phosphate (R02630, EC 2.7.1.191). Catalysed by mannose PTS system EIIA component: LGT42_003195.
* L-Fuculose 1-phosphate => (S)-Lactaldehyde + Glycerone phosphate. L-Fuculose 1-phosphate <=> Glycerone phosphate + (S)-Lactaldehyde (R02262, EC 4.1.2.17). Catalysed by L-fuculose-phosphate aldolase: LGT42_004395.
* L-Fucose => L-Fucono-1,5-lactone. L-Fucose + NAD+ <=> L-Fucono-1,5-lactone + NADH + H+ (R08926, EC 1.1.1.122). Catalysed by D-threo-aldose 1-dehydrogenase: LGT42_004585.

Name of this pathway: Fructose and mannose metabolism - Methylophaga pinxianii
KEGG pathway mpin00051
Class: Metabolism > Carbohydrate metabolism
